Organism: Avicennia marina
Source: MapMan bin assignment (PLAZA 5.0)

Genes assigned to this bin (7):
MSTRG.10766, MSTRG.17644, MSTRG.18475, MSTRG.19761, MSTRG.21328, MSTRG.22869, MSTRG.6278

MapMan bin: Multi-process regulation > calcium-dependent signalling > calcium sensor (CaM)
Identifier: 27.7.1
Parent bin: Multi-process regulation > calcium-dependent signalling
